# Ascorbate and aldarate metabolism - Anopheles darlingi (American malaria mosquito)
KEGG pathway adar00053
Organism: Anopheles darlingi (American malaria mosquito) (Eukaryotes > Animals > Insects > Diptera)
Projected from a reference pathway through KEGG orthologs, so not all of it need apply to this organism.
Only part of this genome's gene assignments is listed here.
Class: Metabolism > Carbohydrate metabolism

[Ascorbate biosynthesis, animals, glucose-1P => ascorbate (module M00129, partly present)]
Step 1: D-Glucose 1-phosphate => UDP-glucose. UTP + D-Glucose 1-phosphate <=> Diphosphate + UDP-glucose (R00289, EC 2.7.7.9). Catalysed by UTP--glucose-1-phosphate uridylyltransferase: UGP (125959768).
Step 2: UDP-glucose => UDP-glucuronate. UDP-glucose + H2O + 2 NAD+ <=> UDP-glucuronate + 2 NADH + 2 H+ (R00286, EC 1.1.1.22). Catalysed by UDPglucose 6-dehydrogenase: sgl (125957080).
Step 3: UDP-glucuronate <=> beta-D-Glucuronoside. UDP-glucuronate + ROH <=> UDP + beta-D-Glucuronoside (R01383, EC 2.4.1.17). Catalysed by glucuronosyltransferase: 125950146, 125952679.
Step 4: beta-D-Glucuronoside => D-Glucuronate. H2O + beta-D-Glucuronoside <=> D-Glucuronate + Alcohol (R01478, EC 3.2.1.31). Catalysed by beta-glucuronidase: 125953746.
Step 5: D-Glucuronate <=> L-Gulonate. L-Gulonate + NADP+ <=> D-Glucuronate + NADPH + H+ (R01481, EC 1.1.1.2). Catalysed by alcohol dehydrogenase (NADP+): 125950716.
Step 6: L-Gulonate <=> L-Gulono-1,4-lactone. Reaction R02933.
Step 7: L-Gulono-1,4-lactone => Ascorbate. Reaction R03184 then R00647 or R10053.

[Further reactions]
myo-Inositol => D-Glucuronate. myo-Inositol + Oxygen <=> D-Glucuronate + H2O (R01184, EC 1.13.99.1). Catalysed by inositol oxygenase: 125948921.
UDP-glucuronate => D-Glucuronate. UDP-glucuronate + H2O <=> UDP + D-Glucuronate (R08615, EC 2.4.1.17). Catalysed by glucuronosyltransferase: 125950146, 125952679.
D-Glucuronolactone <=> D-Glucarate. D-Glucuronolactone + NAD+ + 2 H2O <=> D-Glucarate + NADH + H+ (R02957, EC 1.2.1.3). Catalysed by aldehyde dehydrogenase family 7 member A1: Aldh7A1 (125956264).
